Pyrimidine synthesis in Paenibacillus ihumii DSM 100664
Subsystem of AGORA2 Paenibacillus ihumii DSM 100664, a genome-scale metabolic model of Paenibacillus ihumii DSM 100664, version 2.01. It holds 10 reactions and 11 genes.
Reactions are grouped by the subsystem they have in other AGORA2 strains.

1. Carbamoyl-Phosphate Synthase (Glutamine-Hydrolysing), EC 6.3.5.5
   2 ATP + L-glutamine + H2O + Bicarbonate => 2 ADP + Carbamoyl phosphate + L-glutamate + 2 H+ + phosphate  (cytoplasm)
   Genes: BN2762_RS13595 and BN2762_RS13600
   Rhea 18636; KEGG R00575; MetaNetX MNXR96485

2. aspartate carbamoyltransferase, EC 2.1.3.2
   L-aspartate + Carbamoyl phosphate => N-Carbamoyl-L-aspartate + H+ + phosphate  (cytoplasm)
   Genes: BN2762_RS13585
   Rhea 20016; KEGG R01397; MetaNetX MNXR96080

3. Dihydroorotase, EC 3.5.2.3
   (S)-dihydroorotate + H2O <=> N-Carbamoyl-L-aspartate + H+  (cytoplasm)
   Genes: BN2762_RS13590
   Rhea 24299; KEGG R01993; MetaNetX MNXR97428

4. CTP Synthase (Glutamine), EC 6.3.4.2
   ATP + L-glutamine + H2O + UTP => ADP + CTP + L-glutamate + 2 H+ + phosphate  (cytoplasm)
   Genes: BN2762_RS02440
   Rhea 26429; KEGG R00573; MetaNetX MNXR96945

5. dihydoorotic acid dehydrogenase (quinone8), EC 1.3.5.2
   (S)-dihydroorotate + Ubiquinone-8 => Orotate + Ubiquinol-8  (cytoplasm)
   Genes: BN2762_RS20235
   MetaNetX MNXR68704

6. dihydoorotic acid dehydrogenase NAD
   (S)-dihydroorotate + NAD+ <=> H+ + NADH + Orotate  (cytoplasm)
   Genes: BN2762_RS16615 or BN2762_RS16620

7. Orotidine-5-phosphate pyrophosphate phosphoribosyltransferase, EC 2.4.2.10
   Orotate + 5-Phospho-alpha-D-ribose 1-diphosphate => Orotidine 5-phosphate + Diphosphate  (cytoplasm)
   Genes: BN2762_RS13610
   MetaNetX MNXR69599

8. Orotidine-5-Phosphate Decarboxylase, EC 4.1.1.23
   H+ + Orotidine 5-phosphate => CO2 + UMP  (cytoplasm)
   Genes: BN2762_RS13605
   Rhea 11599; KEGG R00965; MetaNetX MNXR102190

9. dihydroorotic acid (menaquinone-8), EC 1.3.5.2
   (S)-dihydroorotate + Menaquinone 8 => Menaquinol 8 + Orotate  (cytoplasm)
   Genes: BN2762_RS20235
   MetaNetX MNXR26702

10. yUMP synthetase, EC 4.2.1.70
   alpha-D-Ribose 5-phosphate + uracil <=> H2O + Pseudouridine 5-phosphate  (cytoplasm)
   Genes: BN2762_RS06645
   MetaNetX MNXR70083